One subsystem of AGORA2 Curvibacter gracilis ATCC BAA 807, a genome-scale metabolic model of Curvibacter gracilis ATCC BAA 807, version 2.01: 177 reactions and 29 genes (part 1 of 2).

1. 14-methyl-hexa-decanoyl-ACP[acyl-carrier-protein] transferase, EC 2.3.1.180
   14-methyl-hexa-decanoyl-ACP + CoA <-> acyl carrier protein + fa12coa,Anteiso-C17:0 CoA Anteisoheptadecanoyl-CoA  (cytosol)
   Genes: L880_RS32310 or L880_RS0128135 or L880_RS0111075 or L880_RS0130880

2. 2-methylbutanoyl-CoA[acyl-carrier-protein] transferase, EC 2.3.1.180
   2-methylbutanoyl-CoA(4-) + acyl carrier protein <-> 2-methylbutanoyl-ACP,2-methylbutyryl-ACP + CoA  (cytosol)
   Genes: L880_RS0130880 or L880_RS0111075 or L880_RS0128135 or L880_RS32310

3. 12-methyl-tetra-decanoyl-ACP[acyl-carrier-protein] transferase, EC 2.3.1.180
   12-methyl-tetra-decanoyl-ACP + CoA <-> acyl carrier protein + fa4coa,Anteiso-C15:0 CoA Anteisopentadecanoyl-CoA  (cytosol)
   Genes: L880_RS0128135 or L880_RS32310 or L880_RS0130880 or L880_RS0111075

4. 2-methylpropionyl-CoA[acyl-carrier-protein] transferase, EC 2.3.1.180
   acyl carrier protein + isobutyryl-CoA(4-) <-> 2-methylpropionyl-ACP,isobutyryl-ACP + CoA  (cytosol)
   Genes: L880_RS0130880 or L880_RS0111075 or L880_RS0128135 or L880_RS32310

5. 14-methyl-pentadecanoyl-ACP[acyl-carrier-protein] transferase, EC 2.3.1.180
   14-methyl-pentadecanoyl-ACP + CoA <-> acyl carrier protein + fa6coa,Iso-C16:0 CoA Isohexadecanoyl-CoA  (cytosol)
   Genes: L880_RS0128135 or L880_RS32310 or L880_RS0130880 or L880_RS0111075

6. 15-methyl-hexa-decanoyl-ACP[acyl-carrier-protein] transferase, EC 2.3.1.180
   15-methyl-hexa-decanoyl-ACP + CoA <-> acyl carrier protein + fa11coa, Iso-C17:0 CoA Isoheptadecanoyl-CoA  (cytosol)
   Genes: L880_RS32310 or L880_RS0128135 or L880_RS0111075 or L880_RS0130880

7. 13-methyl-tetra-decanoyl-ACP[acyl-carrier-protein] transferase, EC 2.3.1.180
   13-methyl-tetra-decanoyl-ACP + CoA <-> acyl carrier protein + fa3coa,Iso-C15:0 CoA Isopentadecanoyl-CoA  (cytosol)
   Genes: L880_RS0111075 or L880_RS0130880 or L880_RS32310 or L880_RS0128135

8. 12-methyl-tridecanoyl-ACP[acyl-carrier-protein] transferase, EC 2.3.1.180
   12-methyl-tridecanoyl-ACP + CoA <-> acyl carrier protein + fa1coa,Iso-C14:0 CoA Isotetradecanoyl-CoA  (cytosol)
   Genes: L880_RS0128135 or L880_RS32310 or L880_RS0130880 or L880_RS0111075

9. 3-methylbutanoyl-CoA[acyl-carrier-protein] transferase, EC 2.3.1.180
   acyl carrier protein + Isovaleryl-CoA <-> 3-methylbutanoyl-ACP,isovaleryl-ACP + CoA  (cytosol)
   Genes: L880_RS0111075 or L880_RS0130880 or L880_RS32310 or L880_RS0128135

10. hexadecanoyl-ACP[acyl-carrier-protein] transferase, EC 2.3.1.180
   CoA + Palmitoyl-ACP (n-C16:0ACP) <-> acyl carrier protein + Palmitoyl-CoA (n-C16:0CoA)  (cytosol)
   Genes: L880_RS32310 or L880_RS0128135 or L880_RS0111075 or L880_RS0130880

11. stearyl-ACP[acyl-carrier-protein] transferase, EC 2.3.1.180
   CoA + Octadecanoyl-ACP (n-C18:0ACP) <-> acyl carrier protein + Stearoyl-CoA (n-C18:0CoA)  (cytosol)
   Genes: L880_RS0130880 or L880_RS0111075 or L880_RS0128135 or L880_RS32310

12. tetradecanoyl-ACP[acyl-carrier-protein] transferase, EC 2.3.1.180
   CoA + Myristoyl-ACP (n-C14:0ACP) <-> acyl carrier protein + Tetradecanoyl-CoA (n-C14:0CoA)  (cytosol)
   Genes: L880_RS0111075 or L880_RS0130880 or L880_RS32310 or L880_RS0128135

13. myristoyl-1-acylglycerol-3-phosphate O-acyltransferase, EC 2.3.1.51
   1-tetradecanoyl-sn-glycerol 3-phosphate + Tetradecanoyl-CoA (n-C14:0CoA) -> CoA + 1,2-ditetradecanoyl-sn-glycerol 3-phosphate  (cytosol)
   Genes: L880_RS0127105

14. CDP-diacylglycerol synthetase (n-C14:0), EC 2.7.7.41
   CTP + H+ + 1,2-ditetradecanoyl-sn-glycerol 3-phosphate -> CDP-1,2-ditetradecanoylglycerol + Diphosphate  (cytosol)
   Genes: L880_RS0129845

15. Phosphatidylglycerol synthase (n-C14:0), EC 2.7.8.5
   CDP-1,2-ditetradecanoylglycerol + Glycerol 3-phosphate -> CMP + H+ + Phosphatidylglycerophosphate (ditetradecanoyl, n-C14:0)  (cytosol)
   Genes: L880_RS0110775

16. phosphatidylglycerol phosphate phosphatase (n-C14:0), EC 3.1.3.27
   H2O + Phosphatidylglycerophosphate (ditetradecanoyl, n-C14:0) -> Phosphatidylglycerol (ditetradecanoyl, n-C14:0) + phosphate  (cytosol)
   Genes: L880_RS0123020 or L880_RS0106145

17. myristoyl-cardiolipin synthase, EC 2.7.8.-
   2 Phosphatidylglycerol (ditetradecanoyl, n-C14:0) <-> cardiolipin (tetratetradecanoyl, n-C14:0) + Glycerol  (cytosol)
   Genes: L880_RS0126170 or L880_RS0100855 or L880_RS0108745 or L880_RS0114450 or L880_RS0127500

18. palmitoyl-cardiolipin synthase, EC 2.7.8.-
   2 Phosphatidylglycerol (dihexadecanoyl, n-C16:0) <-> cardiolipin (tetrahexadecanoyl, n-C16:0) + Glycerol  (cytosol)
   Genes: L880_RS0100855 or L880_RS0126170 or L880_RS0114450 or L880_RS0108745 or L880_RS0127500

19. stearoyl-cardiolipin synthase, EC 2.7.8.-
   2 Phosphatidylglycerol (dioctadecanoyl, n-C18:0) <-> cardiolipin (tetraoctadecanoyl, n-C18:0) + Glycerol  (cytosol)
   Genes: L880_RS0100855 or L880_RS0126170 or L880_RS0127500 or L880_RS0114450 or L880_RS0108745

20. anteisopentadecanoyl-cardiolipin synthase, EC 2.7.8.-
   2 Phosphatidylglycerol (12-methyl-tetradecanoyl, anteiso-C15) <-> cardiolipin (12-methyl-tetradecanoyl, anteiso-C15) + Glycerol  (cytosol)
   Genes: L880_RS0108745 or L880_RS0114450 or L880_RS0127500 or L880_RS0100855 or L880_RS0126170

21. anteisoheptadecanoyl-cardiolipin synthase, EC 2.7.8.-
   2 Phosphatidylglycerol (14-methyl-hexadecanoyl, anteiso-C17) <-> cardiolipin (14-methyl-hexadecanoyl, anteiso-C17) + Glycerol  (cytosol)
   Genes: L880_RS0127500 or L880_RS0108745 or L880_RS0114450 or L880_RS0100855 or L880_RS0126170

22. isotetradecanoyl-cardiolipin synthase, EC 2.7.8.-
   2 Phosphatidylglycerol (12-methyltridecanoyl, iso-C14) <-> cardiolipin (12-methyl-tridecanoyl, iso-C14) + Glycerol  (cytosol)
   Genes: L880_RS0126170 or L880_RS0100855 or L880_RS0114450 or L880_RS0108745 or L880_RS0127500

23. isopentadecanoyl-cardiolipin synthase, EC 2.7.8.-
   2 Phosphatidylglycerol (13-methyltetradecanoyl, iso-C15) <-> cardiolipin (13-methyl-tetradecanoyl, iso-C15) + Glycerol  (cytosol)
   Genes: L880_RS0126170 or L880_RS0100855 or L880_RS0127500 or L880_RS0108745 or L880_RS0114450

24. isohexadecanoyl-cardiolipin synthase, EC 2.7.8.-
   2 Phosphatidylglycerol (14-methylpentadecanoyl, iso-C16) <-> cardiolipin (14-methyl-pentadecanoyl, iso-C16) + Glycerol  (cytosol)
   Genes: L880_RS0108745 or L880_RS0114450 or L880_RS0127500 or L880_RS0126170 or L880_RS0100855

25. isoheptadecanoyl-cardiolipin synthase, EC 2.7.8.-
   2 Phosphatidylglycerol (15-methyl-hexadecanoyl, iso-C17) <-> cardiolipin (15-methyl-hexadecanoyl, iso-C17) + Glycerol  (cytosol)
   Genes: L880_RS0127500 or L880_RS0108745 or L880_RS0114450 or L880_RS0126170 or L880_RS0100855

26. Glycerol Kinase, EC 2.7.1.30
   ATP + Glycerol -> ADP + Glycerol 3-phosphate + H+  (cytosol)
   Genes: L880_RS0115530

27. glycerol-3-phosphate acyltransferase (C12:0), EC 2.3.1.15
   Dodecanoyl-ACP (n-C12:0ACP) + Glycerol 3-phosphate -> 1-acyl-sn-glycerol 3-phosphate(2-) + acyl carrier protein  (cytosol)
   Genes: L880_RS0111065 and L880_RS0111955

28. 1-tetradecanoyl-sn-glycerol 3-phosphate O-acyltransferase (n-C12:0), EC 2.3.1.51
   1-acyl-sn-glycerol 3-phosphate(2-) + Dodecanoyl-ACP (n-C12:0ACP) -> acyl carrier protein + 1,2-didodecanoyl-sn-glycerol 3-phosphate  (cytosol)
   Genes: L880_RS0127105

29. CDP-diacylglycerol synthetase (n-C12:0), EC 2.7.7.41
   CTP + H+ + 1,2-didodecanoyl-sn-glycerol 3-phosphate -> CDP-1,2-didodecanoylglycerol + Diphosphate  (cytosol)
   Genes: L880_RS0129845

30. Phosphatidylglycerol synthase (n-C12:0), EC 2.7.8.5
   CDP-1,2-didodecanoylglycerol + Glycerol 3-phosphate -> CMP + H+ + Phosphatidylglycerophosphate (didodecanoyl, n-C12:0)  (cytosol)
   Genes: L880_RS0110775

31. phosphatidylglycerol phosphate phosphatase (n-C14:0), EC 3.1.3.27
   H2O + Phosphatidylglycerophosphate (didodecanoyl, n-C12:0) -> Phosphatidylglycerol (didodecanoyl, n-C12:0) + phosphate  (cytosol)
   Genes: L880_RS0123020 or L880_RS0106145

32. Phosphatidylserine syntase (n-C12:0), EC 2.7.8.8
   CDP-1,2-didodecanoylglycerol + L-serine -> CMP + H+ + phosphatidylserine (didodecanoyl, n-C12:0)  (cytosol)
   Genes: L880_RS0109135

33. Phosphatidylserine decarboxylase (n-C12:0), EC 4.1.1.65
   H+ + phosphatidylserine (didodecanoyl, n-C12:0) -> CO2 + phosphatidylethanolamine (didodecanoyl, n-C12:0)  (cytosol)
   Genes: L880_RS0128065 or L880_RS0130650

34. Lysophospholipase L1 (2-acylglycerophosphotidate, n-C12:0), EC 3.1.1.5
   1-acyl-sn-glycerol 3-phosphate(2-) + H2O -> laurate + Glycerol 3-phosphate + H+  (cytosol)
   Genes: L880_RS0105285 or L880_RS0120505

35. glycerol-3-phosphate acyltransferase (C14:0), EC 2.3.1.15
   Glycerol 3-phosphate + Myristoyl-ACP (n-C14:0ACP) -> 1-tetradecanoyl-sn-glycerol 3-phosphate + acyl carrier protein  (cytosol)
   Genes: L880_RS0111065 and L880_RS0111955

36. 1-tetradecanoyl-sn-glycerol 3-phosphate O-acyltransferase (n-C14:0), EC 2.3.1.51
   1-tetradecanoyl-sn-glycerol 3-phosphate + Myristoyl-ACP (n-C14:0ACP) -> acyl carrier protein + 1,2-ditetradecanoyl-sn-glycerol 3-phosphate  (cytosol)
   Genes: L880_RS0127105

37. Lysophospholipase L1 (2-acylglycerophosphotidate, n-C14:0), EC 3.1.1.5
   1-tetradecanoyl-sn-glycerol 3-phosphate + H2O -> Glycerol 3-phosphate + H+ + tetradecanoate (n-C14:0)  (cytosol)
   Genes: L880_RS0120505 or L880_RS0105285

38. glycerol-3-phosphate acyltransferase (C14:1), EC 2.3.1.15
   Glycerol 3-phosphate + cis-tetradec-7-enoyl-[acyl-carrier protein] (n-C14:1) -> 1-tetradec-7-enoyl-sn-glycerol 3-phosphate + acyl carrier protein  (cytosol)
   Genes: L880_RS0111065 and L880_RS0111955

39. 1-tetradec-7-enoyl-sn-glycerol 3-phosphate O-acyltransferase (n-C14:1), EC 2.3.1.51
   1-tetradec-7-enoyl-sn-glycerol 3-phosphate + cis-tetradec-7-enoyl-[acyl-carrier protein] (n-C14:1) -> acyl carrier protein + 1,2-ditetradec-7-enoyl-sn-glycerol 3-phosphate  (cytosol)
   Genes: L880_RS0127105

40. CDP-diacylglycerol synthetase (n-C14:1), EC 2.7.7.41
   CTP + H+ + 1,2-ditetradec-7-enoyl-sn-glycerol 3-phosphate -> CDP-1,2-ditetradec-7-enoylglycerol + Diphosphate  (cytosol)
   Genes: L880_RS0129845

41. Phosphatidylglycerol synthase (n-C14:1), EC 2.7.8.5
   CDP-1,2-ditetradec-7-enoylglycerol + Glycerol 3-phosphate -> CMP + H+ + Phosphatidylglycerophosphate (ditetradec-7-enoyl, n-C14:1)  (cytosol)
   Genes: L880_RS0110775

42. phosphatidylglycerol phosphate phosphatase (n-C14:1), EC 3.1.3.27
   H2O + Phosphatidylglycerophosphate (ditetradec-7-enoyl, n-C14:1) -> Phosphatidylglycerol (ditetradec-7-enoyl, n-C14:1) + phosphate  (cytosol)
   Genes: L880_RS0123020 or L880_RS0106145

43. Phosphatidylserine syntase (n-C14:1), EC 2.7.8.8
   CDP-1,2-ditetradec-7-enoylglycerol + L-serine -> CMP + H+ + phosphatidylserine (ditetradec-7-enoyl, n-C14:1)  (cytosol)
   Genes: L880_RS0109135

44. Phosphatidylserine decarboxylase (n-C14:1), EC 4.1.1.65
   H+ + phosphatidylserine (ditetradec-7-enoyl, n-C14:1) -> CO2 + phosphatidylethanolamine (ditetradec-7-enoyl, n-C14:1)  (cytosol)
   Genes: L880_RS0130650 or L880_RS0128065

45. Lysophospholipase L1 (2-acylglycerophosphotidate, n-C14:1), EC 3.1.1.5
   1-tetradec-7-enoyl-sn-glycerol 3-phosphate + H2O -> Glycerol 3-phosphate + H+ + tetradecenoate (n-C14:1)  (cytosol)
   Genes: L880_RS0120505 or L880_RS0105285

46. glycerol-3-phosphate acyltransferase (C16:0), EC 2.3.1.15
   Glycerol 3-phosphate + Palmitoyl-ACP (n-C16:0ACP) -> 1-hexadecanoyl-sn-glycerol 3-phosphate + acyl carrier protein  (cytosol)
   Genes: L880_RS0111955 and L880_RS0111065

47. palmitoyl-1-acylglycerol-3-phosphate O-acyltransferase, EC 2.3.1.51
   1-hexadecanoyl-sn-glycerol 3-phosphate + Palmitoyl-CoA (n-C16:0CoA) -> CoA + 1,2-dihexadecanoyl-sn-glycerol 3-phosphate  (cytosol)
   Genes: L880_RS0127105

48. CDP-diacylglycerol synthetase (n-C16:0), EC 2.7.7.41
   CTP + H+ + 1,2-dihexadecanoyl-sn-glycerol 3-phosphate -> CDP-1,2-dihexadecanoylglycerol + Diphosphate  (cytosol)
   Genes: L880_RS0129845

49. Phosphatidylglycerol synthase (n-C16:0), EC 2.7.8.5
   CDP-1,2-dihexadecanoylglycerol + Glycerol 3-phosphate -> CMP + H+ + Phosphatidylglycerophosphate (dihexadecanoyl, n-C16:0)  (cytosol)
   Genes: L880_RS0110775

50. phosphatidylglycerol phosphate phosphatase (n-C16:0), EC 3.1.3.27
   H2O + Phosphatidylglycerophosphate (dihexadecanoyl, n-C16:0) -> Phosphatidylglycerol (dihexadecanoyl, n-C16:0) + phosphate  (cytosol)
   Genes: L880_RS0123020 or L880_RS0106145

51. Phosphatidylserine syntase (n-C16:0), EC 2.7.8.8
   CDP-1,2-dihexadecanoylglycerol + L-serine -> CMP + H+ + phosphatidylserine (dihexadecanoyl, n-C16:0)  (cytosol)
   Genes: L880_RS0109135

52. Phosphatidylserine decarboxylase (n-C16:0), EC 4.1.1.65
   H+ + phosphatidylserine (dihexadecanoyl, n-C16:0) -> CO2 + phosphatidylethanolamine (dihexadecanoyl, n-C16:0)  (cytosol)
   Genes: L880_RS0128065 or L880_RS0130650

53. 1-hexadecanoyl-sn-glycerol 3-phosphate O-acyltransferase (n-C16:0), EC 2.3.1.51
   1-hexadecanoyl-sn-glycerol 3-phosphate + Palmitoyl-ACP (n-C16:0ACP) -> acyl carrier protein + 1,2-dihexadecanoyl-sn-glycerol 3-phosphate  (cytosol)
   Genes: L880_RS0127105

54. Lysophospholipase L1 (2-acylglycerophosphotidate, n-C16:0), EC 3.1.1.5
   1-hexadecanoyl-sn-glycerol 3-phosphate + H2O -> Glycerol 3-phosphate + H+ + Hexadecanoate (n-C16:0)  (cytosol)
   Genes: L880_RS0105285 or L880_RS0120505

55. glycerol-3-phosphate acyltransferase (C16:1), EC 2.3.1.15
   Glycerol 3-phosphate + cis-hexadec-9-enoyl-[acyl-carrier protein] (n-C16:1) -> 1-hexadec-9-enoyl-sn-glycerol 3-phosphate + acyl carrier protein  (cytosol)
   Genes: L880_RS0111065 and L880_RS0111955

56. 1-hexadec-7-enoyl-sn-glycerol 3-phosphate O-acyltransferase (n-C16:1), EC 2.3.1.51
   1-hexadec-9-enoyl-sn-glycerol 3-phosphate + cis-hexadec-9-enoyl-[acyl-carrier protein] (n-C16:1) -> acyl carrier protein + 1,2-dihexadec-9-enoyl-sn-glycerol 3-phosphate  (cytosol)
   Genes: L880_RS0127105

57. CDP-diacylglycerol synthetase (n-C16:1), EC 2.7.7.41
   CTP + H+ + 1,2-dihexadec-9-enoyl-sn-glycerol 3-phosphate -> CDP-1,2-dihexadec-9-enoylglycerol + Diphosphate  (cytosol)
   Genes: L880_RS0129845

58. Phosphatidylglycerol synthase (n-C16:1), EC 2.7.8.5
   CDP-1,2-dihexadec-9-enoylglycerol + Glycerol 3-phosphate -> CMP + H+ + Phosphatidylglycerophosphate (dihexadec-9-enoyl, n-C16:1)  (cytosol)
   Genes: L880_RS0110775

59. phosphatidylglycerol phosphate phosphatase (n-C16:1), EC 3.1.3.27
   H2O + Phosphatidylglycerophosphate (dihexadec-9-enoyl, n-C16:1) -> Phosphatidylglycerol (dihexadec-9-enoyl, n-C16:1) + phosphate  (cytosol)
   Genes: L880_RS0123020 or L880_RS0106145

60. Phosphatidylserine syntase (n-C16:1), EC 2.7.8.8
   CDP-1,2-dihexadec-9-enoylglycerol + L-serine -> CMP + H+ + phosphatidylserine (dihexadec-9-enoyl, n-C16:1)  (cytosol)
   Genes: L880_RS0109135

61. Phosphatidylserine decarboxylase (n-C16:1), EC 4.1.1.65
   H+ + phosphatidylserine (dihexadec-9-enoyl, n-C16:1) -> CO2 + phosphatidylethanolamine (dihexadec-9enoyl, n-C16:1)  (cytosol)
   Genes: L880_RS0130650 or L880_RS0128065

62. Lysophospholipase L1 (2-acylglycerophosphotidate, n-C16:1), EC 3.1.1.5
   1-hexadec-9-enoyl-sn-glycerol 3-phosphate + H2O -> Glycerol 3-phosphate + H+ + Hexadecenoate (n-C16:1)  (cytosol)
   Genes: L880_RS0120505 or L880_RS0105285

63. glycerol-3-phosphate acyltransferase (C18:0), EC 2.3.1.15
   Glycerol 3-phosphate + Octadecanoyl-ACP (n-C18:0ACP) -> 1-octadecanoyl-sn-glycerol 3-phosphate + acyl carrier protein  (cytosol)
   Genes: L880_RS0111955 and L880_RS0111065

64. stearoyl-1-acylglycerol-3-phosphate O-acyltransferase, EC 2.3.1.51
   1-octadecanoyl-sn-glycerol 3-phosphate + Stearoyl-CoA (n-C18:0CoA) -> CoA + 1,2-dioctadecanoyl-sn-glycerol 3-phosphate  (cytosol)
   Genes: L880_RS0127105

65. CDP-diacylglycerol synthetase (n-C18:0), EC 2.7.7.41
   CTP + H+ + 1,2-dioctadecanoyl-sn-glycerol 3-phosphate -> CDP-1,2-dioctadecanoylglycerol + Diphosphate  (cytosol)
   Genes: L880_RS0129845

66. Phosphatidylglycerol synthase (n-C18:0), EC 2.7.8.5
   CDP-1,2-dioctadecanoylglycerol + Glycerol 3-phosphate -> CMP + H+ + Phosphatidylglycerophosphate (dioctadecanoyl, n-C18:0)  (cytosol)
   Genes: L880_RS0110775

67. phosphatidylglycerol phosphate phosphatase (n-C18:0), EC 3.1.3.27
   H2O + Phosphatidylglycerophosphate (dioctadecanoyl, n-C18:0) -> Phosphatidylglycerol (dioctadecanoyl, n-C18:0) + phosphate  (cytosol)
   Genes: L880_RS0123020 or L880_RS0106145

68. Phosphatidylserine syntase (n-C18:0), EC 2.7.8.8
   CDP-1,2-dioctadecanoylglycerol + L-serine -> CMP + H+ + phosphatidylserine (dioctadecanoyl, n-C18:0)  (cytosol)
   Genes: L880_RS0109135

69. Phosphatidylserine decarboxylase (n-C18:0), EC 4.1.1.65
   H+ + phosphatidylserine (dioctadecanoyl, n-C18:0) -> CO2 + phosphatidylethanolamine (dioctadecanoyl, n-C18:0)  (cytosol)
   Genes: L880_RS0130650 or L880_RS0128065

70. 1-octadecanoyl-sn-glycerol 3-phosphate O-acyltransferase (n-C18:0), EC 2.3.1.51
   1-octadecanoyl-sn-glycerol 3-phosphate + Octadecanoyl-ACP (n-C18:0ACP) -> acyl carrier protein + 1,2-dioctadecanoyl-sn-glycerol 3-phosphate  (cytosol)
   Genes: L880_RS0127105

71. Lysophospholipase L1 (2-acylglycerophosphotidate, n-C18:0), EC 3.1.1.5
   1-octadecanoyl-sn-glycerol 3-phosphate + H2O -> Glycerol 3-phosphate + H+ + octadecanoate (n-C18:0)  (cytosol)
   Genes: L880_RS0120505 or L880_RS0105285

72. glycerol-3-phosphate acyltransferase (C18:1), EC 2.3.1.15
   Glycerol 3-phosphate + cis-octadec-11-enoyl-[acyl-carrier protein] (n-C18:1) -> 1-octadec-11-enoyl-sn-glycerol 3-phosphate + acyl carrier protein  (cytosol)
   Genes: L880_RS0111955 and L880_RS0111065

73. 1-octadec-7-enoyl-sn-glycerol 3-phosphate O-acyltransferase (n-C18:1), EC 2.3.1.51
   1-octadec-11-enoyl-sn-glycerol 3-phosphate + cis-octadec-11-enoyl-[acyl-carrier protein] (n-C18:1) -> acyl carrier protein + 1,2-dioctadec-11-enoyl-sn-glycerol 3-phosphate  (cytosol)
   Genes: L880_RS0127105

74. CDP-diacylglycerol synthetase (n-C18:1), EC 2.7.7.41
   CTP + H+ + 1,2-dioctadec-11-enoyl-sn-glycerol 3-phosphate -> CDP-1,2-dioctadec-11-enoylglycerol + Diphosphate  (cytosol)
   Genes: L880_RS0129845

75. Phosphatidylglycerol synthase (n-C18:1), EC 2.7.8.5
   CDP-1,2-dioctadec-11-enoylglycerol + Glycerol 3-phosphate -> CMP + H+ + Phosphatidylglycerophosphate (dioctadec-11-enoyl, n-C18:1)  (cytosol)
   Genes: L880_RS0110775

76. phosphatidylglycerol phosphate phosphatase (n-C18:1), EC 3.1.3.27
   H2O + Phosphatidylglycerophosphate (dioctadec-11-enoyl, n-C18:1) -> Phosphatidylglycerol (dioctadec-11-enoyl, n-C18:1) + phosphate  (cytosol)
   Genes: L880_RS0123020 or L880_RS0106145

77. Phosphatidylserine syntase (n-C18:1), EC 2.7.8.8
   CDP-1,2-dioctadec-11-enoylglycerol + L-serine -> CMP + H+ + phosphatidylserine (dioctadec-11-enoyl, n-C18:1)  (cytosol)
   Genes: L880_RS0109135

78. Phosphatidylserine decarboxylase (n-C18:1), EC 4.1.1.65
   H+ + phosphatidylserine (dioctadec-11-enoyl, n-C18:1) -> CO2 + phosphatidylethanolamine (dioctadec-11-enoyl, n-C18:1)  (cytosol)
   Genes: L880_RS0128065 or L880_RS0130650

79. Lysophospholipase L1 (2-acylglycerophosphotidate, n-C18:1), EC 3.1.1.5
   1-octadec-11-enoyl-sn-glycerol 3-phosphate + H2O -> Glycerol 3-phosphate + H+ + octadecenoate (n-C18:1)  (cytosol)
   Genes: L880_RS0120505 or L880_RS0105285

80. anteisopentadecanoyl-glycerol-3-phosphate O-acyltransferase, EC 2.3.1.15
   fa4coa,Anteiso-C15:0 CoA Anteisopentadecanoyl-CoA + Glycerol 3-phosphate + H+ -> 1-anteisopentadecanoyl-sn-glycerol 3-phosphate (12-methyl-tetradecanoyl, anteiso-C15) + CoA  (cytosol)
   Genes: L880_RS0111955 and L880_RS0111065

81. anteisopentadecanoyl-1-acylglycerol-3-phosphate O-acyltransferase, EC 2.3.1.51
   1-anteisopentadecanoyl-sn-glycerol 3-phosphate (12-methyl-tetradecanoyl, anteiso-C15) + fa4coa,Anteiso-C15:0 CoA Anteisopentadecanoyl-CoA -> CoA + H+ + 1,2-dianteisopentadecanoyl-sn-glycerol 3-phosphate (12-methyl-tetradecanoyl, anteiso-C15)  (cytosol)
   Genes: L880_RS0127105

82. anteisopentadecanoyl-phosphatidate cytidylyltransferase, EC 2.7.7.41
   CTP + H+ + 1,2-dianteisopentadecanoyl-sn-glycerol 3-phosphate (12-methyl-tetradecanoyl, anteiso-C15) -> CDP-1,2-dianteisopentadecanoylglycerol (12-methyl-tetradecanoyl, anteiso-C15) + Diphosphate  (cytosol)
   Genes: L880_RS0129845

83. anteisopentadecanoyl-CDPdiacylglycerolsn-glycerol-3-phosphate 3-phosphatidyltransferase, EC 2.7.8.5
   CDP-1,2-dianteisopentadecanoylglycerol (12-methyl-tetradecanoyl, anteiso-C15) + Glycerol 3-phosphate -> CMP + H+ + Phosphatidylglycerophosphate (12-methyl-tetradecanoyl, anteiso-C15)  (cytosol)
   Genes: L880_RS0110775

84. anteisopentadecanoyl-Phosphatidylglycerophosphate phosphohydrolase, EC 3.1.3.27
   H2O + Phosphatidylglycerophosphate (12-methyl-tetradecanoyl, anteiso-C15) -> Phosphatidylglycerol (12-methyl-tetradecanoyl, anteiso-C15) + phosphate  (cytosol)
   Genes: L880_RS0123020 or L880_RS0106145

85. anteisopentadecanoyl-CDPdiacylglycerol-serine O-phosphatidyltransferase, EC 2.7.8.8
   CDP-1,2-dianteisopentadecanoylglycerol (12-methyl-tetradecanoyl, anteiso-C15) + L-serine -> CMP + H+ + Phosphatidylserine (12-methyl-tetradecanoyl, anteiso-C15)  (cytosol)
   Genes: L880_RS0109135

86. anteisopentadecanoyl-phosphatidylserine decarboxylase, EC 4.1.1.65
   H+ + Phosphatidylserine (12-methyl-tetradecanoyl, anteiso-C15) -> CO2 + Phosphatidylethanolamine (12-methyl-tetradecanoyl, anteiso-C15)  (cytosol)
   Genes: L880_RS0128065 or L880_RS0130650

87. anteisoheptadecanoyl-glycerol-3-phosphate O-acyltransferase, EC 2.3.1.15
   fa12coa,Anteiso-C17:0 CoA Anteisoheptadecanoyl-CoA + Glycerol 3-phosphate -> 1-anteisoheptadecanoyl-sn-glycerol 3-phosphate (14-methyl-hexadecanoyl, anteiso-C17) + CoA  (cytosol)
   Genes: L880_RS0111065 and L880_RS0111955

88. anteisoheptadecanoyl-1-acylglycerol-3-phosphate O-acyltransferase, EC 2.3.1.51
   1-anteisoheptadecanoyl-sn-glycerol 3-phosphate (14-methyl-hexadecanoyl, anteiso-C17) + fa12coa,Anteiso-C17:0 CoA Anteisoheptadecanoyl-CoA -> CoA + 1,2-dianteisoheptadecanoyl-sn-glycerol 3-phosphate (14-methyl-hexadecanoyl, anteiso-C17)  (cytosol)
   Genes: L880_RS0127105

89. anteisoheptadecanoyl-phosphatidate cytidylyltransferase, EC 2.7.7.41
   CTP + H+ + 1,2-dianteisoheptadecanoyl-sn-glycerol 3-phosphate (14-methyl-hexadecanoyl, anteiso-C17) -> CDP-1,2-dianteisoheptadecanoylglycerol (14-methyl-hexadecanoyl, anteiso-C17) + Diphosphate  (cytosol)
   Genes: L880_RS0129845

90. anteisoheptadecanoyl-CDPdiacylglycerolsn-glycerol-3-phosphate 3-phosphatidyltransferase, EC 2.7.8.5
   CDP-1,2-dianteisoheptadecanoylglycerol (14-methyl-hexadecanoyl, anteiso-C17) + Glycerol 3-phosphate -> CMP + H+ + Phosphatidylglycerophosphate (14-methyl-hexadecanoyl, anteiso-C17)  (cytosol)
   Genes: L880_RS0110775

Subsystem: Glycerophospholipid metabolism